Folate biosynthesis in Arcobacter nitrofigilis DSM 7299

Genome GCF_000092245.1 (Campylobacterota); 7 of 9 orthologous groups present.

- FolE, GTP cyclohydrolase I (COG0302; EC 3.5.4.16): ARNIT_RS12040 (WP_013136207.1, 190 aa)
- NIF3, GTP cyclohydrolase II (COG0327; EC 3.5.4.16): ARNIT_RS12560 (WP_013136310.1, 250 aa)
- FolB, Dihydroneopterin aldolase (COG1539; EC 4.1.2.25): ARNIT_RS02360 (WP_013134280.1, 103 aa)
- FolK, 7,8-dihydro-6-hydroxymethylpterin-pyrophosphokinase (COG0801; EC 2.7.6.3): ARNIT_RS03735 (WP_013134559.1, 163 aa)
- FolP, Dihydropteroate synthase (COG0294; EC 2.5.1.15): ARNIT_RS08620 (WP_013135529.1, 269 aa)
- FolC, Folylpolyglutamate synthase/Dihydrofolate synthase (COG0285; EC 6.3.2.12;EC 6.3.2.17): ARNIT_RS03295 (WP_013134469.1, 389 aa)
- FolA, Dihydrofolate reductase (COG0262; EC 1.5.1.3): ARNIT_RS13560 (WP_013136490.1, 167 aa)
Not found in this genome: FolE2 (COG1469), PhoA (COG1785)
